Isopentenyl diphosphate biosynthesis via DXP pathway in Erwinia mallotivora

Class: Isoprenoid biosynthesis. Proteins placed by automatic annotation (unreviewed entries).

Sub-pathway: isopentenyl diphosphate from 1-deoxy-D-xylulose 5-phosphate
Step 1 of 6: 1-deoxy-D-xylulose-5-phosphate reductoisomerase (EC 1.1.1.267). Genes: dxr (BG55_11270, A0A014MCD9)
  2-C-methyl-D-erythritol 4-phosphate + NADP(+) = 1-deoxy-D-xylulose 5-phosphate + NADPH + H(+) [RHEA:13717]
Step 3 of 6: 4-(cytidine 5'-diphospho)-2-C-methyl-D-erythritol kinase (EC 2.7.1.148). Genes: ispE (BG55_19230, A0A014N3P2)
  4-CDP-2-C-methyl-D-erythritol + ATP = 4-CDP-2-C-methyl-D-erythritol 2-phosphate + ADP + H(+) [RHEA:18437]
Step 4 of 6: 2-C-methyl-D-erythritol 2,4-cyclodiphosphate synthase (EC 4.6.1.12). Genes: ispF (BG55_14630, A0A014MAD8)
  4-CDP-2-C-methyl-D-erythritol 2-phosphate = 2-C-methyl-D-erythritol 2,4-cyclic diphosphate + CMP [RHEA:23864]
Step 5 of 6: (E)-4-hydroxy-3-methylbut-2-enyl-diphosphate synthase (flavodoxin) (EC 1.17.7.3). Genes: ispG (BG55_14100, A0A014N627)
  (2E)-4-hydroxy-3-methylbut-2-enyl diphosphate + oxidized [flavodoxin] + H2O + 2 H(+) = 2-C-methyl-D-erythritol 2,4-cyclic diphosphate + reduced [flavodoxin] [RHEA:43604]
Step 6 of 6: 4-hydroxy-3-methylbut-2-enyl diphosphate reductase (EC 1.17.7.4). Genes: ispH (BG55_08880, A0A014M214)
  isopentenyl diphosphate + 2 oxidized [2Fe-2S]-[ferredoxin] + H2O = (2E)-4-hydroxy-3-methylbut-2-enyl diphosphate + 2 reduced [2Fe-2S]-[ferredoxin] + 2 H(+) [RHEA:24488]
  dimethylallyl diphosphate + 2 oxidized [2Fe-2S]-[ferredoxin] + H2O = (2E)-4-hydroxy-3-methylbut-2-enyl diphosphate + 2 reduced [2Fe-2S]-[ferredoxin] + 2 H(+) [RHEA:24825]
